Organism: Acer truncatum
Source: MapMan bin assignment (PLAZA 5.0)

Component (1):
Atru.chr1.4109

Component (2):
Atru.chr12.1379, Atru.chr4.1982

Component (1):
Atru.chr3.2845

Component (1):
Atru.chr9.739

Component (1):
Atru.chr2.638

MapMan bin: Protein biosynthesis > translation initiation > Pre-Initiation Complex (PIC) module > eIF2 Met-tRNA binding factor activity > eIF2-GDP recycling complex (eIF2B)
Identifier: 17.4.1.2.3
Parent bin: Protein biosynthesis > translation initiation > Pre-Initiation Complex (PIC) module > eIF2 Met-tRNA binding factor activity
Child terms with annotated genes: Protein biosynthesis > translation initiation > Pre-Initiation Complex (PIC) module > eIF2 Met-tRNA binding factor activity > eIF2-GDP recycling complex (eIF2B) > component eIF2B-alpha (1); Protein biosynthesis > translation initiation > Pre-Initiation Complex (PIC) module > eIF2 Met-tRNA binding factor activity > eIF2-GDP recycling complex (eIF2B) > component eIF2B-beta (2); Protein biosynthesis > translation initiation > Pre-Initiation Complex (PIC) module > eIF2 Met-tRNA binding factor activity > eIF2-GDP recycling complex (eIF2B) > component eIF2B-gamma (1); Protein biosynthesis > translation initiation > Pre-Initiation Complex (PIC) module > eIF2 Met-tRNA binding factor activity > eIF2-GDP recycling complex (eIF2B) > component eIF2B-delta (1); Protein biosynthesis > translation initiation > Pre-Initiation Complex (PIC) module > eIF2 Met-tRNA binding factor activity > eIF2-GDP recycling complex (eIF2B) > component eIF2B-epsilon (1)
